N-acetylneuraminate metabolism in Apaloderma vittatum

Class: Amino-sugar metabolism. Proteins placed by automatic annotation (unreviewed entries).

Member: N-acylneuraminate cytidylyltransferase (EC 2.7.7.43). Genes: N311_11430 (A0A091N662)
  an N-acylneuraminate + CTP = a CMP-N-acyl-beta-neuraminate + diphosphate [RHEA:11344]
